MapMan bin: Protein homeostasis > ubiquitin-proteasome system > ubiquitin-fold protein conjugation
Species: Aquilegia oxysepala
Database: MapMan bin assignment (PLAZA 5.0)
Identifier: 19.2.2
Parent bin: Protein homeostasis > ubiquitin-proteasome system
Child terms with annotated genes: Protein homeostasis > ubiquitin-proteasome system > ubiquitin-fold protein conjugation > ubiquitin conjugation (ubiquitylation) (224); Protein homeostasis > ubiquitin-proteasome system > ubiquitin-fold protein conjugation > SUMO conjugation (sumoylation) (14); Protein homeostasis > ubiquitin-proteasome system > ubiquitin-fold protein conjugation > RUB/NEDD8 conjugation (neddylation) (9); Protein homeostasis > ubiquitin-proteasome system > ubiquitin-fold protein conjugation > MUB conjugation (12); Protein homeostasis > ubiquitin-proteasome system > ubiquitin-fold protein conjugation > UFM conjugation (4); Protein homeostasis > ubiquitin-proteasome system > ubiquitin-fold protein conjugation > URM conjugation (1); Protein homeostasis > ubiquitin-proteasome system > ubiquitin-fold protein conjugation > Cullin-based ubiquitylation complexes (164)

Protein homeostasis > ubiquitin-proteasome system > ubiquitin-fold protein conjugation > ubiquitin conjugation (ubiquitylation) (224):
Aqoxy1G00142 Aqoxy7G00266 Aqoxy3G00637 Aqoxy3G01497 Aqoxy5G00189 Aqoxy4G02455 Aqoxy4G03129 Aqoxy5G00252 Aqoxy6G01131 Aqoxy7G00942 Aqoxy4G03201 Aqoxy3G03021 Aqoxy2G02899 Aqoxy6G02256 Aqoxy2G03657 Aqoxy7G04193 Aqoxy2G04105 Aqoxy5G04125 Aqoxy132s003 Aqoxy7G00433 Aqoxy1G01044 Aqoxy7G04160 Aqoxy5G03019 Aqoxy1G01379 Aqoxy3G03045
Aqoxy5G04135 Aqoxy3G04307 Aqoxy2G02961 Aqoxy2G01019 Aqoxy5G01742 Aqoxy59s002 Aqoxy2G03967 Aqoxy2G02811 Aqoxy1G02288 Aqoxy2G00029 Aqoxy2G00868 Aqoxy5G02273 Aqoxy1G01040 Aqoxy2G00145 Aqoxy3G02615 Aqoxy3G02031 Aqoxy3G02374 Aqoxy3G04026 Aqoxy5G00567 Aqoxy7G01858 Aqoxy7G00080 Aqoxy4G02878 Aqoxy4G00869 Aqoxy4G03199 Aqoxy4G02794
Aqoxy1G04052 Aqoxy6G00693 Aqoxy7G02346 Aqoxy2G03211 Aqoxy2G01607 Aqoxy3G00040 Aqoxy3G03104 Aqoxy1G01481 Aqoxy1G01700 Aqoxy1G01250 Aqoxy7G00969 Aqoxy7G03233 Aqoxy7G00956 Aqoxy7G00941 Aqoxy2G01614 Aqoxy6G01006 Aqoxy2G01524 Aqoxy3G00880 Aqoxy4G03186 Aqoxy2G02257 Aqoxy212s002 Aqoxy1G00066 Aqoxy6G02183 Aqoxy7G00949 Aqoxy7G03919
Aqoxy2G00119 Aqoxy3G01724 Aqoxy7G00754 Aqoxy4G03200 Aqoxy4G00008 Aqoxy7G00452 Aqoxy6G02017 Aqoxy7G00943 Aqoxy7G00824 Aqoxy1G00626 Aqoxy1G00625 Aqoxy5G00748 Aqoxy2G00056 Aqoxy2G02102 Aqoxy1G01471 Aqoxy4G02693 Aqoxy7G00176 Aqoxy2G00492 Aqoxy5G01710 Aqoxy4G02596 Aqoxy5G01731 Aqoxy5G01852 Aqoxy2G03501 Aqoxy7G04161 Aqoxy1G00894
Aqoxy3G00163 Aqoxy4G00236 Aqoxy3G03412 Aqoxy4G02947 Aqoxy3G01317 Aqoxy7G00928 Aqoxy2G00708 Aqoxy1G02474 Aqoxy5G02463 Aqoxy7G04109 Aqoxy2G03144 Aqoxy2G02747 Aqoxy1G01624 Aqoxy4G02508 Aqoxy2G01540 Aqoxy3G01285 Aqoxy7G03068 Aqoxy7G00416 Aqoxy7G03660 Aqoxy6G00999 Aqoxy7G00953 Aqoxy5G01878 Aqoxy1G00892 Aqoxy7G00957 Aqoxy6G00699
Aqoxy1G02072 Aqoxy5G02114 Aqoxy3G00194 Aqoxy4G02365 Aqoxy1G00338 Aqoxy4G03117 Aqoxy7G02993 Aqoxy5G01343 Aqoxy2G00341 Aqoxy7G00064 Aqoxy4G00370 Aqoxy6G01564 Aqoxy5G00220 Aqoxy1G02241 Aqoxy3G02320 Aqoxy2G03272 Aqoxy5G03049 Aqoxy1G00648 Aqoxy2G03184 Aqoxy2G02236 Aqoxy3G03475 Aqoxy4G00555 Aqoxy1G00044 Aqoxy2G02629 Aqoxy5G02343
Aqoxy6G01277 Aqoxy5G04323 Aqoxy5G00973 Aqoxy1G04214 Aqoxy3G00006 Aqoxy3G04037 Aqoxy5G01109 Aqoxy2G02061 Aqoxy3G03308 Aqoxy3G03383 Aqoxy5G02117 Aqoxy1G01161 Aqoxy4G02963 Aqoxy7G00958 Aqoxy3G02423 Aqoxy7G03234 Aqoxy1G00526 Aqoxy3G03149 Aqoxy2G03629 Aqoxy5G03691 Aqoxy5G03592 Aqoxy5G02157 Aqoxy5G00931 Aqoxy7G03559 Aqoxy1G01616
Aqoxy3G01100 Aqoxy5G01120 Aqoxy7G00954 Aqoxy1G00201 Aqoxy1G02195 Aqoxy1G00624 Aqoxy1G04213 Aqoxy4G02955 Aqoxy1G01321 Aqoxy4G01031 Aqoxy2G01773 Aqoxy1G00147 Aqoxy1G00650 Aqoxy1G00136 Aqoxy7G00254 Aqoxy1G00811 Aqoxy7G03253 Aqoxy2G02000 Aqoxy3G03561 Aqoxy2G03658 Aqoxy7G00955 Aqoxy7G00411 Aqoxy7G03917 Aqoxy2G01373 Aqoxy6G01204
Aqoxy5G01195 Aqoxy5G00652 Aqoxy1G00103 Aqoxy7G00950 Aqoxy5G01004 Aqoxy6G02536 Aqoxy5G03603 Aqoxy5G03355 Aqoxy3G02446 Aqoxy4G02457 Aqoxy4G03203 Aqoxy4G00644 Aqoxy1G01492 Aqoxy4G02245 Aqoxy1G02163 Aqoxy4G02943 Aqoxy5G02299 Aqoxy3G00866 Aqoxy2G02365 Aqoxy3G00104 Aqoxy6G01278 Aqoxy1G02375 Aqoxy6G00008 Aqoxy2G02294

Protein homeostasis > ubiquitin-proteasome system > ubiquitin-fold protein conjugation > SUMO conjugation (sumoylation) (14):
Aqoxy5G00014, Aqoxy1G02303, Aqoxy5G03306, Aqoxy3G00186, Aqoxy7G00197, Aqoxy2G02284, Aqoxy1G02925, Aqoxy4G03226, Aqoxy6G01238, Aqoxy2G00580, Aqoxy5G01180, Aqoxy4G02749, Aqoxy1G04189, Aqoxy5G01543

Protein homeostasis > ubiquitin-proteasome system > ubiquitin-fold protein conjugation > RUB/NEDD8 conjugation (neddylation) (9):
Aqoxy5G01695, Aqoxy7G04102, Aqoxy2G04140, Aqoxy3G03025, Aqoxy7G01032, Aqoxy2G03291, Aqoxy3G00860, Aqoxy1G02139, Aqoxy2G00201

Protein homeostasis > ubiquitin-proteasome system > ubiquitin-fold protein conjugation > MUB conjugation (12):
Aqoxy5G04109, Aqoxy3G01674, Aqoxy6G00527, Aqoxy5G01817, Aqoxy7G02321, Aqoxy1G03300, Aqoxy1G01209, Aqoxy6G02175, Aqoxy5G00690, Aqoxy7G00165, Aqoxy3G03568, Aqoxy4G03293

Protein homeostasis > ubiquitin-proteasome system > ubiquitin-fold protein conjugation > UFM conjugation (4):
Aqoxy2G01955, Aqoxy6G01736, Aqoxy5G03378, Aqoxy5G01947

Protein homeostasis > ubiquitin-proteasome system > ubiquitin-fold protein conjugation > URM conjugation (1):
Aqoxy7G00481

Protein homeostasis > ubiquitin-proteasome system > ubiquitin-fold protein conjugation > Cullin-based ubiquitylation complexes (164):
Aqoxy3G00464, Aqoxy5G01194, Aqoxy1G03740, Aqoxy5G03205, Aqoxy3G03811, Aqoxy7G03374, Aqoxy5G01039, Aqoxy5G03311, Aqoxy6G00596, Aqoxy5G01331, Aqoxy6G02698, Aqoxy7G00293, Aqoxy1G01678, Aqoxy6G00231, Aqoxy3G00850, Aqoxy7G00182, Aqoxy6G01271, Aqoxy6G00333, Aqoxy3G03356, Aqoxy1G03877, Aqoxy4G02151, Aqoxy7G00225, Aqoxy6G00747, Aqoxy3G00658, Aqoxy1G00520,
Aqoxy5G03162, Aqoxy4G00228, Aqoxy6G02721, Aqoxy3G03971, Aqoxy7G00794, Aqoxy6G02877, Aqoxy3G01326, Aqoxy2G02919, Aqoxy4G02063, Aqoxy2G02878, Aqoxy5G01482, Aqoxy7G01032, Aqoxy5G00654, Aqoxy7G03126, Aqoxy5G01162, Aqoxy3G03803, Aqoxy5G01040, Aqoxy7G00157, Aqoxy1G00116, Aqoxy7G03510, Aqoxy1G02898, Aqoxy3G02635, Aqoxy4G00227, Aqoxy4G00859, Aqoxy5G00006,
Aqoxy5G04129, Aqoxy4G00124, Aqoxy1G04047, Aqoxy1G02403, Aqoxy6G01957, Aqoxy6G01659, Aqoxy3G00679, Aqoxy6G01465, Aqoxy7G03273, Aqoxy1G01653, Aqoxy5G04033, Aqoxy3G00501, Aqoxy6G02136, Aqoxy2G03526, Aqoxy3G03647, Aqoxy5G00112, Aqoxy4G02064, Aqoxy5G04164, Aqoxy1G02461, Aqoxy3G00570, Aqoxy4G00158, Aqoxy1G03821, Aqoxy3G03013, Aqoxy5G02275, Aqoxy5G04201,
Aqoxy3G01314, Aqoxy2G03046, Aqoxy3G03007, Aqoxy7G03398, Aqoxy2G00337, Aqoxy5G01244, Aqoxy1G01695, Aqoxy5G01598, Aqoxy6G01915, Aqoxy4G02034, Aqoxy3G01158, Aqoxy7G04102, Aqoxy2G03513, Aqoxy4G00067, Aqoxy4G01838, Aqoxy1G00375, Aqoxy6G02927, Aqoxy5G03340, Aqoxy1G02736, Aqoxy3G00459, Aqoxy1G01956, Aqoxy5G01139, Aqoxy3G03972, Aqoxy7G03392, Aqoxy6G01962,
Aqoxy5G04066, Aqoxy7G03198, Aqoxy4G00856, Aqoxy1G04045, Aqoxy1G03631, Aqoxy2G00465, Aqoxy4G02035, Aqoxy4G02784, Aqoxy2G00817, Aqoxy5G01093, Aqoxy3G02174, Aqoxy4G03190, Aqoxy2G03843, Aqoxy2G03525, Aqoxy2G03064, Aqoxy3G03015, Aqoxy6G00165, Aqoxy3G01364, Aqoxy5G01823, Aqoxy3G02888, Aqoxy6G02080, Aqoxy4G00448, Aqoxy1G01561, Aqoxy7G02833, Aqoxy6G01684,
Aqoxy7G00324, Aqoxy4G00452, Aqoxy2G03254, Aqoxy2G01352, Aqoxy7G03371, Aqoxy3G04097, Aqoxy5G01845, Aqoxy1G02820, Aqoxy6G02661, Aqoxy2G03883, Aqoxy5G03968, Aqoxy6G02895, Aqoxy2G00433, Aqoxy6G01544, Aqoxy117s002, Aqoxy5G04154, Aqoxy5G03636, Aqoxy4G03031, Aqoxy3G04247, Aqoxy7G03393, Aqoxy4G00842, Aqoxy2G03037, Aqoxy5G02921, Aqoxy3G01081, Aqoxy6G02658,
Aqoxy5G02264, Aqoxy2G03505, Aqoxy3G01750, Aqoxy3G02913, Aqoxy5G04202, Aqoxy3G03246, Aqoxy4G00774, Aqoxy5G00345, Aqoxy5G00540, Aqoxy6G00234, Aqoxy1G01620, Aqoxy5G01828, Aqoxy1G00843, Aqoxy5G00815
